# beta-Alanine metabolism - Desulfovibrio fairfieldensis
KEGG pathway dfi00410
Organism: Desulfovibrio fairfieldensis (Prokaryotes > Bacteria > Thermodesulfobacteriota > Desulfovibrio)
The steps and any description are KEGG's general ones. This genome's genes are matched to them by orthology.
Class: Metabolism > Metabolism of other amino acids

Reactions:
* 3-Oxopropanoate => Acetyl-CoA. 3-Oxopropanoate + CoA + NAD+ <=> Acetyl-CoA + CO2 + NADH + H+ (R00705, EC 1.2.1.18, 1.2.1.27). Catalysed by malonate-semialdehyde dehydrogenase (acetylating) / methylmalonate-semialdehyde dehydrogenase: AXF13_01460, AXF13_12170.
* 3-Oxopropanoate => Acetyl-CoA. 3-Oxopropanoate + CoA + NADP+ <=> Acetyl-CoA + CO2 + NADPH + H+ (R00706, EC 1.2.1.18). Catalysed by malonate-semialdehyde dehydrogenase (acetylating) / methylmalonate-semialdehyde dehydrogenase: AXF13_01460, AXF13_12170.
* beta-Alanine => Pantothenate. ATP + (R)-Pantoate + beta-Alanine <=> AMP + Diphosphate + Pantothenate (R02473, EC 6.3.2.1). Catalysed by pantoate--beta-alanine ligase: AXF13_14360.
* L-Aspartate => beta-Alanine. L-Aspartate <=> beta-Alanine + CO2 (R00489, EC 4.1.1.11). Catalysed by aspartate 1-decarboxylase: AXF13_05585.
